Cellular respiration > oxidative phosphorylation > ATP synthase complex > membrane MF0 subcomplex > subunit d
Cucumis sativus, MapMan bin assignment (MapMan store resource 536)

Identifier: 2.4.6.1.4
Parent bin: Cellular respiration > oxidative phosphorylation > ATP synthase complex > membrane MF0 subcomplex

Genes assigned to this bin (1):
- csav3_5g036470
